# Phosphatidylinositol signaling system - Panthera pardus (leopard)
KEGG pathway ppad04070
Organism: Panthera pardus (leopard) (Eukaryotes > Animals > Mammals > Carnivora)
Derived from the reference map by orthology, which does not show that the pathway is active here.
Class: Environmental Information Processing > Signal transduction

[Reactions]
- 1D-myo-Inositol 3-phosphate => myo-Inositol. 1D-myo-Inositol 3-phosphate + H2O <=> myo-Inositol + Orthophosphate (R01187, EC 3.1.3.25). Catalysed by myo-inositol-1(or 4)-monophosphatase: IMPA2 (109257636), IMPA1 (109269418).
- myo-Inositol + CDP-diacylglycerol => 1-Phosphatidyl-D-myo-inositol. CDP-diacylglycerol + myo-Inositol <=> CMP + 1-Phosphatidyl-D-myo-inositol (R01802, EC 2.7.8.11). Catalysed by CDP-diacylglycerol--inositol 3-phosphatidyltransferase: CDIPT (109259031).
- 1-Phosphatidyl-D-myo-inositol => 1,2-Diacyl-sn-glycerol + Inositol 1-phosphate. 1-Phosphatidyl-D-myo-inositol + H2O <=> Inositol 1-phosphate + 1,2-Diacyl-sn-glycerol (R03332, EC 3.1.4.11). Catalysed by phosphatidylinositol phospholipase C, gamma-1: PLCG1 (109272437); phosphatidylinositol phospholipase C, delta: 109248742, PLCD1 (109248743), PLCD3 (109258216), PLCD4 (109265062); phosphatidylinositol phospholipase C, beta: PLCB3 (109246661), PLCB2 (109263166), PLCB4 (109274721), PLCB1 (109274722); phosphatidylinositol phospholipase C, gamma-2: PLCG2 (109245637); phosphatidylinositol phospholipase C, epsilon: PLCE1 (109264678); phosphatidylinositol phospholipase C, zeta: PLCZ1 (109268558).
- Inositol 1-phosphate => myo-Inositol. Inositol 1-phosphate + H2O <=> myo-Inositol + Orthophosphate (R01185, EC 3.1.3.25). Catalysed by myo-inositol-1(or 4)-monophosphatase: IMPA2, IMPA1.
- 1,2-Diacyl-sn-glycerol => Phosphatidate. ATP + 1,2-Diacyl-sn-glycerol <=> ADP + Phosphatidate (R02240, EC 2.7.1.107). Catalysed by diacylglycerol kinase (ATP): DGKZ (109245086), DGKE (109247232), DGKK (109248106), DGKQ (109259295), DGKB (109263768), DGKD (109264882), DGKH (109265881), DGKI (109269064), DGKA (109270305), DGKG (109275259).
- Phosphatidate => CDP-diacylglycerol. CTP + Phosphatidate <=> Diphosphate + CDP-diacylglycerol (R01799, EC 2.7.7.41). Catalysed by phosphatidate cytidylyltransferase: CDS2 (109274738), CDS1 (109276421).
- 1-Phosphatidyl-D-myo-inositol => 1-Phosphatidyl-1D-myo-inositol 4-phosphate. ATP + 1-Phosphatidyl-D-myo-inositol <=> ADP + 1-Phosphatidyl-1D-myo-inositol 4-phosphate (R03361, EC 2.7.1.67). Catalysed by phosphatidylinositol 4-kinase A: PI4KA (109259693); phosphatidylinositol 4-kinase type 2: PI4K2B (109269588), PI4K2A (109272726); phosphatidylinositol 4-kinase B: PI4KB (109257003).
- 1-Phosphatidyl-1D-myo-inositol 4-phosphate => 1-Phosphatidyl-D-myo-inositol 4,5-bisphosphate. ATP + 1-Phosphatidyl-1D-myo-inositol 4-phosphate <=> ADP + 1-Phosphatidyl-D-myo-inositol 4,5-bisphosphate (R03469, EC 2.7.1.68). Catalysed by 1-phosphatidylinositol-4-phosphate 5-kinase: PIP5K1C (109255916), PIP5K1A (109256994), PIP5K1B (109275437).
- 1-Phosphatidyl-D-myo-inositol 4,5-bisphosphate => D-myo-Inositol 1,4,5-trisphosphate + 1,2-Diacyl-sn-glycerol. 1-Phosphatidyl-D-myo-inositol 4,5-bisphosphate + H2O <=> D-myo-Inositol 1,4,5-trisphosphate + 1,2-Diacyl-sn-glycerol (R03435, EC 3.1.4.11). Catalysed by phosphatidylinositol phospholipase C, gamma-1: PLCG1; phosphatidylinositol phospholipase C, delta: 109248742, PLCD1, PLCD3, PLCD4; phosphatidylinositol phospholipase C, beta: PLCB3, PLCB2, PLCB4, PLCB1; phosphatidylinositol phospholipase C, gamma-2: PLCG2; phosphatidylinositol phospholipase C, epsilon: PLCE1; phosphatidylinositol phospholipase C, zeta: PLCZ1.
- D-myo-Inositol 1,4,5-trisphosphate => 1D-myo-Inositol 1,4-bisphosphate. D-myo-Inositol 1,4,5-trisphosphate + H2O <=> 1D-myo-Inositol 1,4-bisphosphate + Orthophosphate (R03394, EC 3.1.3.56). Catalysed by inositol polyphosphate 5-phosphatase INPP5A: INPP5A (109256690).
- 1D-myo-Inositol 1,4-bisphosphate => myo-Inositol 4-phosphate. 1D-myo-Inositol 1,3,4-trisphosphate + H2O <=> D-myo-Inositol 3,4-bisphosphate + Orthophosphate (R03427, EC 3.1.3.57). Catalysed by inositol polyphosphate 1-phosphatase: INPP1 (109274528).
- myo-Inositol 4-phosphate => myo-Inositol. myo-Inositol 4-phosphate + H2O <=> myo-Inositol + Orthophosphate (R01186, EC 3.1.3.25). Catalysed by myo-inositol-1(or 4)-monophosphatase: IMPA2, IMPA1.
- D-myo-Inositol 1,4,5-trisphosphate => 1D-myo-Inositol 1,3,4,5-tetrakisphosphate. ATP + D-myo-Inositol 1,4,5-trisphosphate <=> ADP + 1D-myo-Inositol 1,3,4,5-tetrakisphosphate (R03433, EC 2.7.1.127). Catalysed by 1D-myo-inositol-triphosphate 3-kinase: ITPKB (109250936), ITPKC (109256618), ITPKA (109263123).
- 1D-myo-Inositol 1,3,4,5-tetrakisphosphate => 1D-myo-Inositol 1,3,4-trisphosphate. 1D-myo-Inositol 1,3,4,5-tetrakisphosphate + H2O <=> 1D-myo-Inositol 1,3,4-trisphosphate + Orthophosphate (R03430, EC 3.1.3.56). Catalysed by inositol polyphosphate 5-phosphatase INPP5A: INPP5A.
- 1D-myo-Inositol 1,3,4-trisphosphate => D-myo-Inositol 3,4-bisphosphate. 1D-myo-Inositol 1,4-bisphosphate + H2O <=> myo-Inositol 4-phosphate + Orthophosphate (R03393, EC 3.1.3.57). Catalysed by inositol polyphosphate 1-phosphatase: INPP1.
- 1D-myo-Inositol 1,3,4-trisphosphate => 1D-myo-Inositol 1,3,4,6-tetrakisphosphate. ATP + 1D-myo-Inositol 1,3,4-trisphosphate <=> ADP + 1D-myo-Inositol 1,3,4,6-tetrakisphosphate (R03429, EC 2.7.1.159). Catalysed by inositol-1,3,4-trisphosphate 5/6-kinase / inositol-tetrakisphosphate 1-kinase: ITPK1 (109274481).
- 1D-myo-Inositol 1,3,4,6-tetrakisphosphate => 1D-myo-Inositol 1,3,4,5,6-pentakisphosphate. ATP + 1D-myo-Inositol 1,3,4,6-tetrakisphosphate <=> ADP + 1D-myo-Inositol 1,3,4,5,6-pentakisphosphate (R03478, EC 2.7.1.140). Catalysed by inositol-polyphosphate multikinase: IPMK (109258863).
- 1D-myo-Inositol 1,3,4,5,6-pentakisphosphate => Phytic acid. Phytic acid + ADP <=> 1D-myo-Inositol 1,3,4,5,6-pentakisphosphate + ATP (R05202, EC 2.7.1.158). Catalysed by inositol-pentakisphosphate 2-kinase: IPPK (109257883).
- Phytic acid => 1-Diphosinositol pentakisphosphate. ATP + Phytic acid <=> ADP + 1-Diphosinositol pentakisphosphate (R05799, EC 2.7.4.24). Catalysed by inositol-hexakisphosphate/diphosphoinositol-pentakisphosphate 1-kinase: PPIP5K1 (109263078), PPIP5K2 (109267635).
- 1-Diphosinositol pentakisphosphate => 1D-myo-Inositol 1,5-bis(diphosphate) 2,3,4,6-tetrakisphosphate. ATP + 1-Diphosinositol pentakisphosphate <=> ADP + 1D-myo-Inositol 1,5-bis(diphosphate) 2,3,4,6-tetrakisphosphate (R10548, EC 2.7.4.21). Catalysed by inositol-hexakisphosphate 5-kinase: IP6K2 (109247776), IP6K1 (109247813), IP6K3 (109271455).
- Phytic acid => 5-PP-InsP5. ATP + Phytic acid <=> ADP + 5-PP-InsP5 (R09087, EC 2.7.4.21). Catalysed by inositol-hexakisphosphate 5-kinase: IP6K2, IP6K1, IP6K3.
- 5-PP-InsP5 => 1D-myo-Inositol 1,5-bis(diphosphate) 2,3,4,6-tetrakisphosphate. ATP + 5-PP-InsP5 <=> ADP + 1D-myo-Inositol 1,5-bis(diphosphate) 2,3,4,6-tetrakisphosphate (R08964, EC 2.7.4.24). Catalysed by inositol-hexakisphosphate/diphosphoinositol-pentakisphosphate 1-kinase: PPIP5K1, PPIP5K2.
- 1D-myo-Inositol 1,3,4-trisphosphate => D-myo-Inositol 1,3-bisphosphate. 1D-myo-Inositol 1,3,4-trisphosphate + H2O <=> D-myo-Inositol 1,3-bisphosphate + Orthophosphate (R10950, EC 3.1.3.66). Catalysed by inositol polyphosphate-4-phosphatase: INPP4B (109249767), INPP4A (109272013).
- D-myo-Inositol 1,3-bisphosphate => Inositol 1-phosphate. D-myo-Inositol 1,3-bisphosphate + H2O <=> Inositol 1-phosphate + Orthophosphate (R03330, EC 3.1.3.64). Catalysed by myotubularin: MTM1 (109258710).
- 1D-myo-Inositol 1,3,4,5-tetrakisphosphate => 1D-myo-Inositol 1,3,4,5,6-pentakisphosphate. ATP + 1D-myo-Inositol 1,3,4,5-tetrakisphosphate <=> ADP + 1D-myo-Inositol 1,3,4,5,6-pentakisphosphate (R10953, EC 2.7.1.151). Catalysed by inositol-polyphosphate multikinase: IPMK.
- D-myo-Inositol 1,4,5-trisphosphate => 1D-myo-Inositol 1,4,5,6-tetrakisphosphate. ATP + D-myo-Inositol 1,4,5-trisphosphate <=> ADP + 1D-myo-Inositol 1,4,5,6-tetrakisphosphate (R05800, EC 2.7.1.151). Catalysed by inositol-polyphosphate multikinase: IPMK.
- 1D-myo-Inositol 1,4,5,6-tetrakisphosphate => 1D-myo-Inositol 1,3,4,5,6-pentakisphosphate. ATP + 1D-myo-Inositol 1,4,5,6-tetrakisphosphate <=> ADP + 1D-myo-Inositol 1,3,4,5,6-pentakisphosphate (R05801, EC 2.7.1.151). Catalysed by inositol-polyphosphate multikinase: IPMK.
- 1-Phosphatidyl-D-myo-inositol 4,5-bisphosphate => 1-Phosphatidyl-1D-myo-inositol 4-phosphate. 1-Phosphatidyl-D-myo-inositol 4,5-bisphosphate + H2O <=> 1-Phosphatidyl-1D-myo-inositol 4-phosphate + Orthophosphate (R04404, EC 3.1.3.36). Catalysed by inositol polyphosphate 5-phosphatase INPP5B/F: OCRL (109253769), INPP5B (109255445); inositol polyphosphate 5-phosphatase INPP5E: INPP5E (109258773); synaptojanin: SYNJ2 (109245362), SYNJ1 (109249703).
- 1-Phosphatidyl-1D-myo-inositol 4-phosphate => 1-Phosphatidyl-1D-myo-inositol 3,4-bisphosphate. ATP + 1-Phosphatidyl-1D-myo-inositol 4-phosphate <=> ADP + 1-Phosphatidyl-1D-myo-inositol 3,4-bisphosphate (R05795, EC 2.7.1.154). Catalysed by phosphatidylinositol-4-phosphate 3-kinase: PIK3C2B (109250467), PIK3C2G (109268679), PIK3C2A (109271194); phosphoinositide-3-kinase regulatory subunit alpha/beta/delta: PIK3R2 (109247606), PIK3R3 (109266953), PIK3R1 (109275060).
- 1-Phosphatidyl-1D-myo-inositol 3,4-bisphosphate => 1-Phosphatidyl-1D-myo-inositol 3-phosphate. D-myo-Inositol 3,4-bisphosphate + H2O <=> 1D-myo-Inositol 3-phosphate + Orthophosphate (R04372, EC 3.1.3.66). Catalysed by inositol polyphosphate-4-phosphatase: INPP4B, INPP4A.
- 1-Phosphatidyl-1D-myo-inositol 3-phosphate => 1-Phosphatidyl-D-myo-inositol. 1-Phosphatidyl-1D-myo-inositol 3-phosphate + H2O <=> 1-Phosphatidyl-D-myo-inositol + Orthophosphate (R03363, EC 3.1.3.64, 3.1.3.67). Catalysed by myotubularin: MTM1; phosphatidylinositol-3,4,5-trisphosphate 3-phosphatase and dual-specificity protein phosphatase PTEN: PTEN (109255395).
- 1-Phosphatidyl-D-myo-inositol => 1-Phosphatidyl-1D-myo-inositol 3-phosphate. ATP + 1-Phosphatidyl-D-myo-inositol <=> ADP + 1-Phosphatidyl-1D-myo-inositol 3-phosphate (R03362, EC 2.7.1.137, 2.7.1.154). Catalysed by phosphatidylinositol 3-kinase: PIK3C3 (109276389); phosphatidylinositol-4-phosphate 3-kinase: PIK3C2B, PIK3C2G, PIK3C2A; phosphoinositide-3-kinase regulatory subunit alpha/beta/delta: PIK3R2, PIK3R3, PIK3R1.
- 1-Phosphatidyl-1D-myo-inositol 3-phosphate => 1-Phosphatidyl-1D-myo-inositol 3,5-bisphosphate. ATP + 1-Phosphatidyl-1D-myo-inositol 3-phosphate <=> ADP + 1-Phosphatidyl-1D-myo-inositol 3,5-bisphosphate (R05802, EC 2.7.1.150). Catalysed by 1-phosphatidylinositol-3-phosphate 5-kinase: PIKFYVE (109265143).
- 1-Phosphatidyl-1D-myo-inositol 3,5-bisphosphate => 1-Phosphatidyl-1D-myo-inositol 5-phosphate. 1-Phosphatidyl-1D-myo-inositol 3,5-bisphosphate + H2O <=> 1-Phosphatidyl-1D-myo-inositol 5-phosphate + Orthophosphate (R10928, EC 3.1.3.95). Catalysed by myotubularin: MTM1; myotubularin-related protein 1/2: MTMR1 (109258707), MTMR2 (109267378); myotubularin-related protein 3/4: MTMR4 (109247197), MTMR3 (109253572); myotubularin-related protein 6/7/8: MTMR6 (109266151), MTMR7 (109277206); myotubularin-related protein 14: MTMR14 (109254380).
- 1-Phosphatidyl-1D-myo-inositol 5-phosphate => 1-Phosphatidyl-D-myo-inositol 4,5-bisphosphate. ATP + 1-Phosphatidyl-1D-myo-inositol 5-phosphate <=> ADP + 1-Phosphatidyl-D-myo-inositol 4,5-bisphosphate (R05803, EC 2.7.1.149). Catalysed by 1-phosphatidylinositol-5-phosphate 4-kinase: PIP4K2B (109247399), PIP4K2C (109270379), PIP4K2A (109273645).
- 1-Phosphatidyl-D-myo-inositol 4,5-bisphosphate => Phosphatidylinositol-3,4,5-trisphosphate. ATP + 1-Phosphatidyl-D-myo-inositol 4,5-bisphosphate <=> ADP + Phosphatidylinositol-3,4,5-trisphosphate (R04545, EC 2.7.1.153). Catalysed by phosphatidylinositol-4,5-bisphosphate 3-kinase catalytic subunit alpha/beta/delta: PIK3CB (109259912), PIK3CD (109274075), PIK3CA (109275159); phosphoinositide-3-kinase regulatory subunit alpha/beta/delta: PIK3R2, PIK3R3, PIK3R1.
- Phosphatidylinositol-3,4,5-trisphosphate => 1-Phosphatidyl-D-myo-inositol 4,5-bisphosphate. Phosphatidylinositol-3,4,5-trisphosphate + H2O <=> 1-Phosphatidyl-D-myo-inositol 4,5-bisphosphate + Orthophosphate (R04513, EC 3.1.3.67). Catalysed by phosphatidylinositol-3,4,5-trisphosphate 3-phosphatase and dual-specificity protein phosphatase PTEN: PTEN.
- 1-Phosphatidyl-D-myo-inositol 4,5-bisphosphate => 1-Phosphatidyl-1D-myo-inositol 5-phosphate. 1-Phosphatidyl-D-myo-inositol 4,5-bisphosphate + H2O <=> 1-Phosphatidyl-1D-myo-inositol 5-phosphate + Orthophosphate (R08981, EC 3.1.3.78). Catalysed by phosphatidylinositol-4,5-bisphosphate 4-phosphatase: PIP4P1 (109255760), PIP4P2 (109269475).
- Phosphatidylinositol-3,4,5-trisphosphate => 1-Phosphatidyl-1D-myo-inositol 3,4-bisphosphate. Phosphatidylinositol-3,4,5-trisphosphate + H2O <=> 1-Phosphatidyl-1D-myo-inositol 3,4-bisphosphate + Orthophosphate (R09827, EC 3.1.3.36, 3.1.3.86). Catalysed by inositol polyphosphate 5-phosphatase INPP5B/F: OCRL, INPP5B; phosphatidylinositol-3,4,5-trisphosphate 5-phosphatase 1: INPP5D (109264887); phosphatidylinositol-3,4,5-trisphosphate 5-phosphatase 2: INPPL1 (109267136); inositol polyphosphate 5-phosphatase INPP5E: INPP5E; synaptojanin: SYNJ2, SYNJ1.
- 1-Phosphatidyl-1D-myo-inositol 3,4-bisphosphate => 1-Phosphatidyl-1D-myo-inositol 4-phosphate. 1-Phosphatidyl-1D-myo-inositol 3,4-bisphosphate + H2O <=> 1-Phosphatidyl-1D-myo-inositol 4-phosphate + Orthophosphate (R06875, EC 3.1.3.64). Catalysed by myotubularin: MTM1.
- 1-Phosphatidyl-1D-myo-inositol 4-phosphate => 1,2-Diacyl-sn-glycerol + 1D-myo-Inositol 1,4-bisphosphate. 1-Phosphatidyl-1D-myo-inositol 4-phosphate + H2O <=> 1D-myo-Inositol 1,4-bisphosphate + 1,2-Diacyl-sn-glycerol (R10952, EC 3.1.4.11). Catalysed by phosphatidylinositol phospholipase C, gamma-1: PLCG1; phosphatidylinositol phospholipase C, delta: 109248742, PLCD1, PLCD3, PLCD4; phosphatidylinositol phospholipase C, beta: PLCB3, PLCB2, PLCB4, PLCB1; phosphatidylinositol phospholipase C, gamma-2: PLCG2; phosphatidylinositol phospholipase C, epsilon: PLCE1; phosphatidylinositol phospholipase C, zeta: PLCZ1.
- 1-Phosphatidyl-1D-myo-inositol 4-phosphate => 1-Phosphatidyl-D-myo-inositol. 1-Phosphatidyl-1D-myo-inositol 4-phosphate + H2O <=> 1-Phosphatidyl-D-myo-inositol + Orthophosphate (R11680, EC 3.1.3.-). Catalysed by phosphatidylinositol 4-phosphatase: SACM1L (109247696); phosphatidylinositol 4-phosphatase: INPP5F (109272984).
- 1-Phosphatidyl-D-myo-inositol => 1-Phosphatidyl-1D-myo-inositol 5-phosphate. ATP + 1-Phosphatidyl-D-myo-inositol <=> ADP + 1-Phosphatidyl-1D-myo-inositol 5-phosphate (R10951, EC 2.7.1.150). Catalysed by 1-phosphatidylinositol-3-phosphate 5-kinase: PIKFYVE.

[Other genes on the map]
- CALM2 (109246761): calmodulin [K02183]
- BPNT2 (109250293): inositol monophosphatase 3 isoform X1 [K15759; EC 3.1.3.7]
- CALM3 (109253192): calmodulin isoform X1 [K02183]
- ITPR1 (109254652): inositol 1,4,5-trisphosphate receptor type 1 isoform X1 [K04958]
- PRKCB (109255537): protein kinase C beta type isoform X1 [K19662; EC 2.7.11.13]
- 109257442: calmodulin-alpha-like [K02183]
- PRKCG (109259277): protein kinase C gamma type isoform X1 [K19663; EC 2.7.11.13]
- 109262226: calmodulin-like [K02183]
- CALML4 (109262791): calmodulin-like protein 4 isoform X1 [K02183]
- ITPR2 (109268756): inositol 1,4,5-trisphosphate receptor type 2 isoform X1 [K04959]
- ITPR3 (109271454): inositol 1,4,5-trisphosphate receptor type 3 isoform X1 [K04960]
- 109273783: calmodulin-like protein 3 [K02183]
- 109273784: calmodulin-like [K02183]
- 109273854: calmodulin-like protein 6 [K02183]
- CALML6 (109273951): calmodulin-like protein 6 isoform X1 [K02183]
- CALM1 (109274449): calmodulin [K02183]
- PRKCA (109277056): protein kinase C alpha type isoform X1 [K02677; EC 2.7.11.13]

[Compounds on the reference map, across all species]
Calcium cation; myo-Inositol; CDP-diacylglycerol; Phosphatidate; 1,2-Diacyl-sn-glycerol; Inositol 1-phosphate; 1-Phosphatidyl-D-myo-inositol; Phytic acid; 1D-myo-Inositol 1,4-bisphosphate; 1D-myo-Inositol 1,3,4-trisphosphate; D-myo-Inositol 1,4,5-trisphosphate; 1D-myo-Inositol 1,3,4,5-tetrakisphosphate; 1-Phosphatidyl-1D-myo-inositol 4-phosphate; 1D-myo-Inositol 1,3,4,5,6-pentakisphosphate; myo-Inositol 4-phosphate; 1D-myo-Inositol 3-phosphate; D-myo-Inositol 1,3-bisphosphate; D-myo-Inositol 3,4-bisphosphate; 1D-myo-Inositol 1,3,4,6-tetrakisphosphate; 1-Phosphatidyl-1D-myo-inositol 3-phosphate; 1-Phosphatidyl-D-myo-inositol 4,5-bisphosphate; Phosphatidylinositol-3,4,5-trisphosphate; 1-Diphosinositol pentakisphosphate; 5-PP-InsP5; 1-Phosphatidyl-1D-myo-inositol 3,4-bisphosphate; 1D-myo-Inositol 1,4,5,6-tetrakisphosphate; 1-Phosphatidyl-1D-myo-inositol 3,5-bisphosphate; 1-Phosphatidyl-1D-myo-inositol 5-phosphate; 1D-myo-Inositol 1,5-bis(diphosphate) 2,3,4,6-tetrakisphosphate

[Related pathways]
- Calcium signaling pathway; Endocytosis; PI3K-Akt signaling pathway; Focal adhesion
